One subsystem of AGORA2 Actinomyces johnsonii F0542, a genome-scale metabolic model of Actinomyces johnsonii F0542, version 2.01: 5 reactions and 7 genes.

reaction | equation | compartment | EC | gene rule | PMID
Coproporphyrinogen Oxidase (O2 Required) | Coproporphyrinogen III + 2 H+ + O2 -> 2 CO2 + 2 H2O + Protoporphyrinogen IX | cytosol | 1.3.3.3 | HMPREF1979_RS09640 or HMPREF1979_RS14975 | -
protoporphyrin hydrolase | 3 O2 + 2 Protoporphyrinogen IX -> 6 H2O + 2 Protoporphyrin | cytosol | 1.3.3.4 | HMPREF1979_RS10125 | -
Ferrochelatase, Cytosol | Fe2+ + Protoporphyrin -> 2 H+ + Protoheme | cytosol | - | HMPREF1979_RS09615 or HMPREF1979_RS07800 | -
glutamate-1-semialdehyde aminotransferase | L-Glutamate 1-semialdehyde <-> 5-Amino-4-oxopentanoate | cytosol | 5.4.3.8 | HMPREF1979_RS11120 | -
Porphobilinogen Synthase | 2 5-Amino-4-oxopentanoate -> 2 H2O + H+ + Porphobilinogen | cytosol | 4.2.1.24 | HMPREF1979_RS11125 | -

Subsystem: Heme synthesis